A KEGG organism pathway
Organism: Wolinella succinogenes (Prokaryotes > Bacteria > Campylobacterota > Wolinella)
Projected from a reference pathway through KEGG orthologs, so not all of it need apply to this organism.

Reactions
D-Mannose 6-phosphate <=> D-Mannose 1-phosphate (R01818, EC 5.4.2.8). Catalysed by phosphomannomutase / phosphoglucomutase: WS2001.
D-Fructose 6-phosphate => D-Fructose 1,6-bisphosphate. ATP + D-Fructose 6-phosphate <=> ADP + D-Fructose 1,6-bisphosphate (R00756, EC 2.7.1.11). Catalysed by 6-phosphofructokinase 1: ftsI (WS1028).
D-Fructose 1,6-bisphosphate => D-Fructose 6-phosphate. D-Fructose 1,6-bisphosphate + H2O <=> D-Fructose 6-phosphate + Orthophosphate (R00762, EC 3.1.3.11). Catalysed by fructose-1,6-bisphosphatase I: FBP (WS0218).
D-Fructose 1,6-bisphosphate <=> D-Glyceraldehyde 3-phosphate. D-Fructose 1,6-bisphosphate <=> Glycerone phosphate + D-Glyceraldehyde 3-phosphate (R01068, EC 4.1.2.13). Catalysed by fructose-bisphosphate aldolase, class II: WS1280.
D-Glyceraldehyde 3-phosphate <=> Glycerone phosphate (R01015, EC 5.3.1.1). Catalysed by triosephosphate isomerase (TIM): TPIA (WS0424).
D-Fructose 1-phosphate <=> Glycerone phosphate + D-Glyceraldehyde (R02568, EC 4.1.2.13). Catalysed by fructose-bisphosphate aldolase, class II: WS1280.
L-Fuculose 1-phosphate => (S)-Lactaldehyde + Glycerone phosphate. L-Fuculose 1-phosphate <=> Glycerone phosphate + (S)-Lactaldehyde (R02262, EC 4.1.2.17). Catalysed by L-fuculose-phosphate aldolase: WS0497.
D-Allose 6-phosphate <=> D-Allulose 6-phosphate (R09030, EC 5.3.1.6). Catalysed by ribose 5-phosphate isomerase B: lacA (WS1348).

Compounds on the reference map, across all species
D-Fructose 6-phosphate; D-Fructose; GDP-mannose; Glycerone phosphate; D-Glyceraldehyde 3-phosphate; D-Mannose; (S)-Lactate; L-Sorbose; alpha-D-Glucose; D-Mannose 6-phosphate; GDP-L-fucose; D-Fructose 1,6-bisphosphate; Mannitol; (S)-Lactaldehyde; Mannan; L-Rhamnose; D-Glyceraldehyde; D-Mannose 1-phosphate; D-Mannitol 1-phosphate; beta-D-Fructose 2,6-bisphosphate; D-Sorbitol; L-Rhamnulose; GDP-D-mannuronate; L-Fucose; D-Fructose 1-phosphate; Sorbitol 6-phosphate; L-Fuculose 1-phosphate; L-Rhamnulose 1-phosphate; GDP-4-dehydro-6-deoxy-D-mannose; Fructan; D-Allose; L-Fuconate; L-Fuculose; (Alginate)n; L-Rhamnonate; L-Rhamnofuranose; 1,4-beta-D-Mannan; Sorbose 1-phosphate; D-Allose 6-phosphate; GDP-6-deoxy-D-talose; L-Fucose 1-phosphate; L-Rhamnono-1,4-lactone; GDP-6-deoxy-D-mannose; beta-D-Fructose 2-phosphate; 2-Dehydro-3-deoxy-L-fuconate; 2-Dehydro-3-deoxy-L-rhamnonate; (beta-D-Mannuronate)n; Oligouronide with 4-deoxy-alpha-L-erythro-hex-4-enopyranuronosyl group; ADP-mannose; 2-(alpha-D-Mannosyl)-3-phosphoglycerate; 2-O-(alpha-D-Mannosyl)-D-glycerate; L-Fucono-1,5-lactone; D-Allulose 6-phosphate; 2,4-Diketo-3-deoxy-L-fuconate; beta-L-Fucopyranose

This pathway is Fructose and mannose metabolism - Wolinella succinogenes.
KEGG pathway wsu00051
Class: Metabolism > Carbohydrate metabolism

Related pathways
Glycolysis / Gluconeogenesis; Galactose metabolism; Ascorbate and aldarate metabolism; Amino sugar and nucleotide sugar metabolism; Pyruvate metabolism
